A KEGG organism pathway
Organism: Capnocytophaga ochracea (Prokaryotes > Bacteria > Bacteroidota > Capnocytophaga)
Derived from the reference map by orthology, which does not show that the pathway is active here.
Only part of this genome's gene assignments is listed here.

## Reaction sequence 1 (genes listed for only part of it)
(1) Phosphoenolpyruvate + D-Erythrose 4-phosphate => 2-Dehydro-3-deoxy-D-arabino-heptonate 7-phosphate. Reaction R01826.
(2) 2-Dehydro-3-deoxy-D-arabino-heptonate 7-phosphate => 3-Dehydroquinate. 2-Dehydro-3-deoxy-D-arabino-heptonate 7-phosphate <=> 3-Dehydroquinate + Orthophosphate (R03083, EC 4.2.3.4). Catalysed by 3-dehydroquinate synthase: Coch_1585.
(3) 3-Dehydroquinate <=> 3-Dehydroshikimate. 3-Dehydroquinate <=> 3-Dehydroshikimate + H2O (R03084, EC 4.2.1.10). Catalysed by 3-dehydroquinate dehydratase II: Coch_0067.
(4) 3-Dehydroshikimate <=> Shikimate. Reaction R02413.
(5) Shikimate => Shikimate 3-phosphate. ATP + Shikimate <=> ADP + Shikimate 3-phosphate (R02412, EC 2.7.1.71). Catalysed by shikimate kinase: Coch_1534.
(6) Shikimate 3-phosphate <=> 5-O-(1-Carboxyvinyl)-3-phosphoshikimate. Phosphoenolpyruvate + Shikimate 3-phosphate <=> Orthophosphate + 5-O-(1-Carboxyvinyl)-3-phosphoshikimate (R03460, EC 2.5.1.19). Catalysed by 3-phosphoshikimate 1-carboxyvinyltransferase: Coch_1480.
(7) 5-O-(1-Carboxyvinyl)-3-phosphoshikimate => Chorismate. 5-O-(1-Carboxyvinyl)-3-phosphoshikimate <=> Chorismate + Orthophosphate (R01714, EC 4.2.3.5). Catalysed by chorismate synthase: Coch_2149.

## Reaction sequence 2 (genes listed for only part of it)
(1) Chorismate <=> Prephenate (R01715, EC 5.4.99.5). Catalysed by chorismate mutase: Coch_0228.
(2) Prephenate => Phenylpyruvate. Prephenate <=> Phenylpyruvate + H2O + CO2 (R01373, EC 4.2.1.51). Catalysed by prephenate dehydratase: Coch_1056.
(3) Phenylpyruvate <=> L-Phenylalanine. Reaction R00694.

## Further reactions
Prephenate <=> 3-(4-Hydroxyphenyl)pyruvate. Prephenate + NAD+ <=> 3-(4-Hydroxyphenyl)pyruvate + CO2 + NADH + H+ (R01728, EC 1.3.1.12). Catalysed by prephenate dehydrogenase: Coch_1429.
L-Arogenate => L-Phenylalanine. L-Arogenate <=> L-Phenylalanine + H2O + CO2 (R00691, EC 4.2.1.51). Catalysed by prephenate dehydratase: Coch_1056.

Name of this pathway: Phenylalanine, tyrosine and tryptophan biosynthesis - Capnocytophaga ochracea
KEGG pathway coc00400
Class: Metabolism > Amino acid metabolism
